AGORA2 Staphylococcus cohnii subsp cohnii 532: Fructose and mannose metabolism
Organism: Staphylococcus cohnii subsp cohnii 532
6 reactions and 8 genes.

- D-Fructose 1-phosphate <-> Dihydroxyacetone phosphate + D-Glyceraldehyde in the cytosol. D-Fructose 1-Phosphate D-Glyceraldehyde-3-Phosphate-Lyase (EC 4.1.2.13), encoded by Staphylococcus_cohnii_subsp_cohnii_532__.RAST.CDS.100. Rhea 30854; KEGG R02568; MetaNetX MNXR99460.
- D-Mannitol 1-phosphate + NAD+ <-> D-Fructose 6-phosphate + H+ + NADH in the cytosol. mannitol-1-phosphate 5-dehydrogenase (EC 1.1.1.17), encoded by Staphylococcus_cohnii_subsp_cohnii_532__.RAST.CDS.63. MetaNetX MNXR83262.
- D-Mannose 6-phosphate <-> D-Fructose 6-phosphate in the cytosol. Mannose-6-Phosphate Isomerase (EC 5.3.1.8), encoded by Staphylococcus_cohnii_subsp_cohnii_532__.RAST.CDS.2157 or Staphylococcus_cohnii_subsp_cohnii_532__.RAST.CDS.78. KEGG R01819; MetaNetX MNXR101382.
- D-Mannose 1-phosphate <-> D-Mannose 6-phosphate in the cytosol. Phosphomannomutase (EC 5.4.2.8), encoded by Staphylococcus_cohnii_subsp_cohnii_532__.RAST.CDS.2412. Rhea 11143; KEGG R01818; MetaNetX MNXR101729.
- NAD+ + D-glucitol -> D-Fructose + H+ + NADH in the cytosol. D-Sorbitol Dehydrogenase (D-Fructose Producing) (EC 1.1.1.14, 1.1.1.15), encoded by Staphylococcus_cohnii_subsp_cohnii_532__.RAST.CDS.2051 or Staphylococcus_cohnii_subsp_cohnii_532__.RAST.CDS.1484. KEGG R00875; MetaNetX MNXR104283.
- ATP + D-Fructose -> ADP + D-Fructose 6-phosphate + H+ in the cytosol. Hexokinase (D-Fructose:ATP) (EC 2.7.1.1, 2.7.1.4), encoded by Staphylococcus_cohnii_subsp_cohnii_532__.RAST.CDS.2566. KEGG R00867; MetaNetX MNXR100614.

Genes: Staphylococcus_cohnii_subsp_cohnii_532__.RAST.CDS.100, Staphylococcus_cohnii_subsp_cohnii_532__.RAST.CDS.2566, Staphylococcus_cohnii_subsp_cohnii_532__.RAST.CDS.63, Staphylococcus_cohnii_subsp_cohnii_532__.RAST.CDS.2157, Staphylococcus_cohnii_subsp_cohnii_532__.RAST.CDS.78, Staphylococcus_cohnii_subsp_cohnii_532__.RAST.CDS.2412, Staphylococcus_cohnii_subsp_cohnii_532__.RAST.CDS.2051, Staphylococcus_cohnii_subsp_cohnii_532__.RAST.CDS.1484